Organism: Glycine max
Source: PlantRegMap
Method: promoter motif matches that lie in conserved elements or pass the FunTFBS conservation filter

Targets with a functional binding site (FunTFBS) (27):
Glyma.01G127300 Glyma.01G227900 Glyma.02G040900 Glyma.03G233500 Glyma.04G090100 Glyma.04G090800 Glyma.05G179700 Glyma.06G133000 Glyma.06G188500 Glyma.06G248900 Glyma.06G315000 Glyma.08G226900 Glyma.08G300900 Glyma.10G147900 Glyma.10G224400 Glyma.12G039600 Glyma.12G044100 Glyma.12G109600 Glyma.15G100700 Glyma.15G217700 Glyma.16G111800 Glyma.17G077100 Glyma.18G118200 Glyma.19G042000 Glyma.20G113600
Glyma.20G188400 Glyma.20G200200

Targets with a motif in a conserved element (158):
Glyma.01G028400, Glyma.01G070000, Glyma.01G106400, Glyma.01G140100, Glyma.01G152000, Glyma.01G161200, Glyma.01G184900, Glyma.01G204000, Glyma.01G208800, Glyma.02G037300, Glyma.02G106700, Glyma.02G241800, Glyma.02G242400, Glyma.02G308800, Glyma.02G310600, Glyma.03G003500, Glyma.03G030300, Glyma.03G109500, Glyma.03G159800, Glyma.03G240800, Glyma.04G036500, Glyma.04G074700, Glyma.04G085700, Glyma.04G115500, Glyma.04G136700,
Glyma.04G140300, Glyma.04G147600, Glyma.04G155100, Glyma.04G241300, Glyma.05G009200, Glyma.05G048700, Glyma.05G061100, Glyma.05G108500, Glyma.05G137300, Glyma.05G138600, Glyma.05G162400, Glyma.05G180800, Glyma.05G192100, Glyma.05G215100, Glyma.06G214200, Glyma.06G265800, Glyma.06G266800, Glyma.06G286400, Glyma.06G314700, Glyma.06G320700, Glyma.07G011800, Glyma.07G011900, Glyma.07G115900, Glyma.07G189700, Glyma.07G224300,
Glyma.07G266100, Glyma.08G018700, Glyma.08G021400, Glyma.08G092600, Glyma.08G097500, Glyma.08G117400, Glyma.08G138500, Glyma.08G230300, Glyma.08G232900, Glyma.08G254800, Glyma.08G286500, Glyma.08G288100, Glyma.08G357400, Glyma.09G039500, Glyma.09G050200, Glyma.09G073000, Glyma.09G079500, Glyma.09G092300, Glyma.09G126400, Glyma.09G132700, Glyma.09G264600, Glyma.10G025400, Glyma.10G039400, Glyma.10G077600, Glyma.10G097600,
Glyma.10G113400, Glyma.10G164400, Glyma.10G171800, Glyma.10G236100, Glyma.11G033400, Glyma.11G039000, Glyma.11G049400, Glyma.11G060300, Glyma.11G082500, Glyma.11G118800, Glyma.11G182500, Glyma.11G184700, Glyma.11G240200, Glyma.12G089100, Glyma.12G213300, Glyma.12G214800, Glyma.13G098100, Glyma.13G125800, Glyma.13G141300, Glyma.13G166800, Glyma.13G216900, Glyma.13G236500, Glyma.13G305400, Glyma.13G309900, Glyma.13G332200,
Glyma.13G340100, Glyma.13G351600, Glyma.14G002300, Glyma.14G004100, Glyma.14G009900, Glyma.14G014900, Glyma.14G069200, Glyma.14G121900, Glyma.14G148500, Glyma.14G216100, Glyma.15G023100, Glyma.15G023800, Glyma.15G101600, Glyma.15G123100, Glyma.15G144700, Glyma.15G222500, Glyma.16G006100, Glyma.16G022500, Glyma.16G098300, Glyma.16G107100, Glyma.16G121100, Glyma.16G139300, Glyma.16G183300, Glyma.16G183600, Glyma.16G186200,
Glyma.16G186600, Glyma.16G187400, Glyma.17G015600, Glyma.17G024300, Glyma.17G041800, Glyma.17G090900, Glyma.17G103300, Glyma.17G107000, Glyma.17G114700, Glyma.17G117300, Glyma.17G134700, Glyma.17G185600, Glyma.18G001000, Glyma.18G012700, Glyma.18G042300, Glyma.18G049100, Glyma.18G116800, Glyma.18G120600, Glyma.18G163300, Glyma.18G163400, Glyma.18G169400, Glyma.18G176000, Glyma.18G204100, Glyma.18G227400, Glyma.18G277600,
Glyma.19G122700, Glyma.20G044500, Glyma.20G073600, Glyma.20G188700, Glyma.20G198800, Glyma.U003900, Glyma.U031600, Glyma.U031700

Regulon: Glyma.12G184700 targets
